EMBL GEMs Mastigocladopsis repens PCC 10914: Glycerophospholipid metabolism
Organism: Mastigocladopsis repens PCC 10914
98 reactions and 15 genes.
The model file names no subsystems; reactions are grouped by the subsystem or pathway that their identifiers have in BiGG, VMH, KEGG or MetaCyc, so a group may be only a fragment of its pathway.

1. Acyl-(acyl carrier protein):phosphate acyltransferase (C12:0) (ACPPAT120)
   Dodecanoyl-ACP (n-C12:0ACP) + H+ + Phosphate -> Acyl carrier protein + Dodecanoly-phosphate (n-C12:0)  (cytosol)
   Genes: WP_026082452.1

2. Acylphosphatase (C12:0) (APH120)
   Dodecanoly-phosphate (n-C12:0) + H2O -> Dodecanoate (n-C12:0) + 2 H+ + Phosphate  (cytosol)
   Genes: WP_017315668.1

3. 2-acyl-glycerophospho-ethanolamine acyltransferase (n-C12:0) (2AGPEAT120)
   2-Acyl-sn-glycero-3-phosphoethanolamine (n-C12:0) + ATP + Dodecanoate (n-C12:0) -> AMP + Phosphatidylethanolamine (didodecanoyl, n-C12:0) + Diphosphate  (cytosol)
   Genes: WP_017316915.1

4. 2-acyl-glycerophospho-glycerol acyltransferase (n-C12:0) (2AGPGAT120)
   2-Acyl-sn-glycero-3-phosphoglycerol (n-C12:0) + ATP + Dodecanoate (n-C12:0) -> AMP + Phosphatidylglycerol (didodecanoyl, n-C12:0) + Diphosphate  (cytosol)
   Genes: WP_017316915.1

5. Acyl-(acyl carrier protein):phosphate acyltransferase (C14:0) (ACPPAT140)
   H+ + Myristoyl-ACP (n-C14:0ACP) + Phosphate -> Acyl carrier protein + Tetradecanoyl-phosphate (n-C14:0)  (cytosol)
   Genes: WP_026082452.1

6. Acylphosphatase (C14:0) (APH140)
   H2O + Tetradecanoyl-phosphate (n-C14:0) -> 2 H+ + Phosphate + Tetradecanoate (n-C14:0)  (cytosol)
   Genes: WP_017315668.1

7. 2-acyl-glycerophospho-ethanolamine acyltransferase (n-C14:0) (2AGPEAT140)
   2-Acyl-sn-glycero-3-phosphoethanolamine (n-C14:0) + ATP + Tetradecanoate (n-C14:0) -> AMP + Phosphatidylethanolamine (ditetradecanoyl, n-C14:0) + Diphosphate  (cytosol)
   Genes: WP_017316915.1

8. 2-acyl-glycerophospho-glycerol acyltransferase (n-C14:0) (2AGPGAT140)
   2-Acyl-sn-glycero-3-phosphoglycerol (n-C14:0) + ATP + Tetradecanoate (n-C14:0) -> AMP + Phosphatidylglycerol (ditetradecanoyl, n-C14:0) + Diphosphate  (cytosol)
   Genes: WP_017316915.1

9. Acyl-(acyl carrier protein):phosphate acyltransferase (C14:1) (ACPPAT141)
   H+ + Phosphate + Cis-tetradec-7-enoyl-[acyl-carrier protein] (n-C14:1) -> Acyl carrier protein + Tetradecanoyl-phosphate (n-C14:1)  (cytosol)
   Genes: WP_026082452.1

10. Acylphosphatase (C14:1) (APH141)
   H2O + Tetradecanoyl-phosphate (n-C14:1) -> 2 H+ + Phosphate + Tetradecenoate (n-C14:1)  (cytosol)
   Genes: WP_017315668.1

11. 2-acyl-glycerophospho-ethanolamine acyltransferase (n-C14:1) (2AGPEAT141)
   2-Acyl-sn-glycero-3-phosphoethanolamine (n-C14:1) + ATP + Tetradecenoate (n-C14:1) -> AMP + Phosphatidylethanolamine (ditetradec-7-enoyl, n-C14:1) + Diphosphate  (cytosol)
   Genes: WP_017316915.1

12. 2-acyl-glycerophospho-glycerol acyltransferase (n-C14:1) (2AGPGAT141)
   2-Acyl-sn-glycero-3-phosphoglycerol (n-C14:1) + ATP + Tetradecenoate (n-C14:1) -> AMP + Phosphatidylglycerol (ditetradec-7-enoyl, n-C14:1) + Diphosphate  (cytosol)
   Genes: WP_017316915.1

13. Acyl-(acyl carrier protein):phosphate acyltransferase (C16:0) (ACPPAT160)
   H+ + Palmitoyl-ACP (n-C16:0ACP) + Phosphate -> Acyl carrier protein + Hexadecanoyl-phosphate (n-C16:0)  (cytosol)
   Genes: WP_026082452.1

14. Acylphosphatase (C16:0) (APH160)
   H2O + Hexadecanoyl-phosphate (n-C16:0) -> 2 H+ + Hexadecanoate (n-C16:0) + Phosphate  (cytosol)
   Genes: WP_017315668.1

15. 2-acyl-glycerophospho-ethanolamine acyltransferase (n-C16:0) (2AGPEAT160), EC 2.3.1.40
   2-Acyl-sn-glycero-3-phosphoethanolamine (n-C16:0) + ATP + Hexadecanoate (n-C16:0) -> AMP + Phosphatidylethanolamine (dihexadecanoyl, n-C16:0) + Diphosphate  (cytosol)
   Genes: WP_017316915.1

16. 2-acyl-glycerophospho-glycerol acyltransferase (n-C16:0) (2AGPGAT160)
   2-Acyl-sn-glycero-3-phosphoglycerol (n-C16:0) + ATP + Hexadecanoate (n-C16:0) -> AMP + Phosphatidylglycerol (dihexadecanoyl, n-C16:0) + Diphosphate  (cytosol)
   Genes: WP_017316915.1

17. Acyl-(acyl carrier protein):phosphate acyltransferase (C16:1) (ACPPAT161)
   H+ + Cis-hexadec-9-enoyl-[acyl-carrier protein] (n-C16:1) + Phosphate -> Acyl carrier protein + Hexadecanoyl-phosphate (n-C16:1)  (cytosol)
   Genes: WP_026082452.1

18. Acylphosphatase (C16:1) (APH161)
   H2O + Hexadecanoyl-phosphate (n-C16:1) -> 2 H+ + Hexadecenoate (n-C16:1) + Phosphate  (cytosol)
   Genes: WP_017315668.1

19. 2-acyl-glycerophospho-ethanolamine acyltransferase (n-C16:1) (2AGPEAT161)
   2-Acyl-sn-glycero-3-phosphoethanolamine (n-C16:1) + ATP + Hexadecenoate (n-C16:1) -> AMP + Phosphatidylethanolamine (dihexadec-9enoyl, n-C16:1) + Diphosphate  (cytosol)
   Genes: WP_017316915.1

20. 2-acyl-glycerophospho-glycerol acyltransferase (n-C16:1) (2AGPGAT161)
   2-Acyl-sn-glycero-3-phosphoglycerol (n-C16:1) + ATP + Hexadecenoate (n-C16:1) -> AMP + Phosphatidylglycerol (dihexadec-9-enoyl, n-C16:1) + Diphosphate  (cytosol)
   Genes: WP_017316915.1

21. Acyl-(acyl carrier protein):phosphate acyltransferase (C18:0) (ACPPAT180)
   H+ + Octadecanoyl-ACP (n-C18:0ACP) + Phosphate -> Acyl carrier protein + Octadecanoyl-phosphate (n-C18:0)  (cytosol)
   Genes: WP_026082452.1

22. Acylphosphatase (C18:0) (APH180)
   H2O + Octadecanoyl-phosphate (n-C18:0) -> 2 H+ + Octadecanoate (n-C18:0) + Phosphate  (cytosol)
   Genes: WP_017315668.1

23. 2-acyl-glycerophospho-ethanolamine acyltransferase (n-C18:0) (2AGPEAT180), EC 2.3.1.40
   2-Acyl-sn-glycero-3-phosphoethanolamine (n-C18:0) + ATP + Octadecanoate (n-C18:0) -> AMP + Phosphatidylethanolamine (dioctadecanoyl, n-C18:0) + Diphosphate  (cytosol)
   Genes: WP_017316915.1

24. 2-acyl-glycerophospho-glycerol acyltransferase (n-C18:0) (2AGPGAT180)
   2-Acyl-sn-glycero-3-phosphoglycerol (n-C18:0) + ATP + Octadecanoate (n-C18:0) -> AMP + Phosphatidylglycerol (dioctadecanoyl, n-C18:0) + Diphosphate  (cytosol)
   Genes: WP_017316915.1

25. Acyl-(acyl carrier protein):phosphate acyltransferase (C18:1) (ACPPAT181)
   H+ + Cis-octadec-11-enoyl-[acyl-carrier protein] (n-C18:1) + Phosphate -> Acyl carrier protein + Octadecanoyl-phosphate (n-C18:1)  (cytosol)
   Genes: WP_026082452.1

26. Acylphosphatase (C18:1) (APH181)
   H2O + Octadecanoyl-phosphate (n-C18:1) -> 2 H+ + Octadecenoate (n-C18:1) + Phosphate  (cytosol)
   Genes: WP_017315668.1

27. 2-acyl-glycerophospho-ethanolamine acyltransferase (n-C18:1) (2AGPEAT181)
   2-Acyl-sn-glycero-3-phosphoethanolamine (n-C18:1) + ATP + Octadecenoate (n-C18:1) -> AMP + Phosphatidylethanolamine (dioctadec-11-enoyl, n-C18:1) + Diphosphate  (cytosol)
   Genes: WP_017316915.1

28. 2-acyl-glycerophospho-glycerol acyltransferase (n-C18:1) (2AGPGAT181)
   2-Acyl-sn-glycero-3-phosphoglycerol (n-C18:1) + ATP + Octadecenoate (n-C18:1) -> AMP + Phosphatidylglycerol (dioctadec-11-enoyl, n-C18:1) + Diphosphate  (cytosol)
   Genes: WP_017316915.1

29. Diacylglycerol kinase (n-C14:1) (DAGK141)
   1,2-Diacyl-sn-glycerol (ditetradec-7-enoyl, n-C14:1) + ATP -> ADP + H+ + 1,2-ditetradec-7-enoyl-sn-glycerol 3-phosphate  (cytosol)
   Genes: WP_017317001.1

30. Glycerophosphodiester phosphodiesterase (Glycerophosphoethanolamine) (GPDDA2), EC 3.1.4.46
   Sn-Glycero-3-phosphoethanolamine + H2O -> Ethanolamine + Glycerol 3-phosphate + H+  (cytosol)
   Genes: WP_084786375.1

31. Glycerol-3-phosphate acyltransferase (C12:0) (G3PAT120), EC 2.3.1.15
   Dodecanoyl-ACP (n-C12:0ACP) + Glycerol 3-phosphate -> 1-dodecanoyl-sn-glycerol 3-phosphate + Acyl carrier protein  (cytosol)
   Genes: WP_026082452.1

32. 1-tetradecanoyl-sn-glycerol 3-phosphate O-acyltransferase (n-C12:0) (AGPAT120), EC 2.3.1.51
   1-dodecanoyl-sn-glycerol 3-phosphate + Dodecanoyl-ACP (n-C12:0ACP) -> Acyl carrier protein + 1,2-didodecanoyl-sn-glycerol 3-phosphate  (cytosol)
   Genes: WP_017315764.1

33. Phosphatidate phosphatase (n-C12:0) (PAPA120)
   H2O + 1,2-didodecanoyl-sn-glycerol 3-phosphate -> 1,2-Diacyl-sn-glycerol (didodecanoyl, n-C12:0) + Phosphate  (cytosol)

34. Diacylglycerol kinase (n-C12:0) (DAGK120)
   1,2-Diacyl-sn-glycerol (didodecanoyl, n-C12:0) + ATP -> ADP + H+ + 1,2-didodecanoyl-sn-glycerol 3-phosphate  (cytosol)
   Genes: WP_017315490.1 or WP_017317001.1

35. Glycerol-3-phosphate acyltransferase (C14:0) (G3PAT140), EC 2.3.1.15
   Glycerol 3-phosphate + Myristoyl-ACP (n-C14:0ACP) -> 1-tetradecanoyl-sn-glycerol 3-phosphate + Acyl carrier protein  (cytosol)
   Genes: WP_026082452.1

36. 1-tetradecanoyl-sn-glycerol 3-phosphate O-acyltransferase (n-C14:0) (AGPAT140), EC 2.3.1.51
   1-tetradecanoyl-sn-glycerol 3-phosphate + Myristoyl-ACP (n-C14:0ACP) -> Acyl carrier protein + 1,2-ditetradecanoyl-sn-glycerol 3-phosphate  (cytosol)
   Genes: WP_017315764.1

37. Phosphatidate phosphatase (n-C14:0) (PAPA140)
   H2O + 1,2-ditetradecanoyl-sn-glycerol 3-phosphate -> 1,2-Diacyl-sn-glycerol (ditetradecanoyl, n-C14:0) + Phosphate  (cytosol)

38. Diacylglycerol kinase (n-C14:0) (DAGK140)
   1,2-Diacyl-sn-glycerol (ditetradecanoyl, n-C14:0) + ATP -> ADP + H+ + 1,2-ditetradecanoyl-sn-glycerol 3-phosphate  (cytosol)
   Genes: WP_017315490.1 or WP_017317001.1

39. Glycerol-3-phosphate acyltransferase (C16:0) (G3PAT160), EC 2.3.1.15
   Glycerol 3-phosphate + Palmitoyl-ACP (n-C16:0ACP) -> 1-hexadecanoyl-sn-glycerol 3-phosphate + Acyl carrier protein  (cytosol)
   Genes: WP_017318989.1 or WP_026082452.1

40. 1-hexadecanoyl-sn-glycerol 3-phosphate O-acyltransferase (n-C16:0) (AGPAT160), EC 2.3.1.51
   1-hexadecanoyl-sn-glycerol 3-phosphate + Palmitoyl-ACP (n-C16:0ACP) -> Acyl carrier protein + 1,2-dihexadecanoyl-sn-glycerol 3-phosphate  (cytosol)
   Genes: WP_017315358.1 or WP_017315764.1 or WP_017315772.1

41. CDP-diacylglycerol synthetase (n-C16:0) (DASYN160), EC 2.7.7.41
   CTP + H+ + 1,2-dihexadecanoyl-sn-glycerol 3-phosphate -> CDP-1,2-dihexadecanoylglycerol + Diphosphate  (cytosol)
   Genes: WP_017316625.1

42. Phosphatidylglycerol synthase (n-C16:0) (PGSA160), EC 2.7.8.5
   CDP-1,2-dihexadecanoylglycerol + Glycerol 3-phosphate -> CMP + H+ + Phosphatidylglycerophosphate (dihexadecanoyl, n-C16:0)  (cytosol)
   Genes: WP_017315464.1

43. Phosphatidate phosphatase (n-C16:0) (PAPA160), EC 3.1.3.4
   H2O + 1,2-dihexadecanoyl-sn-glycerol 3-phosphate -> 1,2-Diacyl-sn-glycerol (dihexadecanoyl, n-C16:0) + Phosphate  (cytosol)

44. Diacylglycerol kinase (n-C16:0) (DAGK160), EC 2.7.1.107
   1,2-Diacyl-sn-glycerol (dihexadecanoyl, n-C16:0) + ATP -> ADP + H+ + 1,2-dihexadecanoyl-sn-glycerol 3-phosphate  (cytosol)
   Genes: WP_017315490.1 or WP_017317001.1

45. Glycerol-3-phosphate acyltransferase (C16:1) (G3PAT161), EC 2.3.1.15
   Glycerol 3-phosphate + Cis-hexadec-9-enoyl-[acyl-carrier protein] (n-C16:1) -> 1-hexadec-9-enoyl-sn-glycerol 3-phosphate + Acyl carrier protein  (cytosol)
   Genes: WP_017318989.1 or WP_026082452.1

46. 1-hexadec-7-enoyl-sn-glycerol 3-phosphate O-acyltransferase (n-C16:1) (AGPAT161), EC 2.3.1.51
   1-hexadec-9-enoyl-sn-glycerol 3-phosphate + Cis-hexadec-9-enoyl-[acyl-carrier protein] (n-C16:1) -> Acyl carrier protein + 1,2-dihexadec-9-enoyl-sn-glycerol 3-phosphate  (cytosol)
   Genes: WP_017315764.1 or WP_017315772.1

47. CDP-diacylglycerol synthetase (n-C16:1) (DASYN161), EC 2.7.7.41
   CTP + H+ + 1,2-dihexadec-9-enoyl-sn-glycerol 3-phosphate -> CDP-1,2-dihexadec-9-enoylglycerol + Diphosphate  (cytosol)
   Genes: WP_017316625.1

48. Phosphatidylglycerol synthase (n-C16:1) (PGSA161), EC 2.7.8.5
   CDP-1,2-dihexadec-9-enoylglycerol + Glycerol 3-phosphate -> CMP + H+ + Phosphatidylglycerophosphate (dihexadec-9-enoyl, n-C16:1)  (cytosol)
   Genes: WP_017315464.1

49. Glycerol-3-phosphate acyltransferase (C18:0) (G3PAT180), EC 2.3.1.15
   Glycerol 3-phosphate + Octadecanoyl-ACP (n-C18:0ACP) -> 1-octadecanoyl-sn-glycerol 3-phosphate + Acyl carrier protein  (cytosol)
   Genes: WP_017318989.1 or WP_026082452.1

50. 1-octadecanoyl-sn-glycerol 3-phosphate O-acyltransferase (n-C18:0) (AGPAT180), EC 2.3.1.51
   1-octadecanoyl-sn-glycerol 3-phosphate + Octadecanoyl-ACP (n-C18:0ACP) -> Acyl carrier protein + 1,2-dioctadecanoyl-sn-glycerol 3-phosphate  (cytosol)
   Genes: WP_017315764.1 or WP_017315772.1

51. CDP-diacylglycerol synthetase (n-C18:0) (DASYN180), EC 2.7.7.41
   CTP + H+ + 1,2-dioctadecanoyl-sn-glycerol 3-phosphate -> CDP-1,2-dioctadecanoylglycerol + Diphosphate  (cytosol)
   Genes: WP_017316625.1

52. Phosphatidylglycerol synthase (n-C18:0) (PGSA180), EC 2.7.8.5
   CDP-1,2-dioctadecanoylglycerol + Glycerol 3-phosphate -> CMP + H+ + Phosphatidylglycerophosphate (dioctadecanoyl, n-C18:0)  (cytosol)
   Genes: WP_017315464.1

53. Phosphatidate phosphatase (n-C18:0) (PAPA180)
   H2O + 1,2-dioctadecanoyl-sn-glycerol 3-phosphate -> 1,2-Diacyl-sn-glycerol (dioctadecanoyl, n-C18:0) + Phosphate  (cytosol)

54. Diacylglycerol kinase (n-C18:0) (DAGK180)
   1,2-Diacyl-sn-glycerol (dioctadecanoyl, n-C18:0) + ATP -> ADP + H+ + 1,2-dioctadecanoyl-sn-glycerol 3-phosphate  (cytosol)
   Genes: WP_017315490.1 or WP_017317001.1

55. Glycerol-3-phosphate acyltransferase (C18:1) (G3PAT181), EC 2.3.1.15
   Glycerol 3-phosphate + Cis-octadec-11-enoyl-[acyl-carrier protein] (n-C18:1) -> 1-octadec-11-enoyl-sn-glycerol 3-phosphate + Acyl carrier protein  (cytosol)
   Genes: WP_017318989.1 or WP_026082452.1

56. 1-octadec-7-enoyl-sn-glycerol 3-phosphate O-acyltransferase (n-C18:1) (AGPAT181), EC 2.3.1.51
   1-octadec-11-enoyl-sn-glycerol 3-phosphate + Cis-octadec-11-enoyl-[acyl-carrier protein] (n-C18:1) -> Acyl carrier protein + 1,2-dioctadec-11-enoyl-sn-glycerol 3-phosphate  (cytosol)
   Genes: WP_017315764.1 or WP_017315772.1

57. CDP-diacylglycerol synthetase (n-C18:1) (DASYN181), EC 2.7.7.41
   CTP + H+ + 1,2-dioctadec-11-enoyl-sn-glycerol 3-phosphate -> CDP-1,2-dioctadec-11-enoylglycerol + Diphosphate  (cytosol)
   Genes: WP_017316625.1

58. Phosphatidylglycerol synthase (n-C18:1) (PGSA181), EC 2.7.8.5
   CDP-1,2-dioctadec-11-enoylglycerol + Glycerol 3-phosphate -> CMP + H+ + Phosphatidylglycerophosphate (dioctadec-11-enoyl, n-C18:1)  (cytosol)
   Genes: WP_017315464.1

59. Glycerol-3-phosphate dehydrogenase (NAD) (G3PD1), EC 1.1.1.94
   Glycerol 3-phosphate + NAD+ <-> Dihydroxyacetone phosphate + H+ + NADH  (cytosol)
   Genes: WP_017316717.1 or WP_026082575.1

60. Phosphatidate phosphatase (periplasmic, n-C14:1) (PAPA141pp)
   H2O + 1,2-ditetradec-7-enoyl-sn-glycerol 3-phosphate -> 1,2-Diacyl-sn-glycerol (ditetradec-7-enoyl, n-C14:1) + Phosphate  (periplasm)

61. Phosphatidylglycerol phosphate phosphatase (periplasm, n-C16:0) (PGPP160pp), EC 3.1.3.27
   H2O + Phosphatidylglycerophosphate (dihexadecanoyl, n-C16:0) -> Phosphatidylglycerol (dihexadecanoyl, n-C16:0) + Phosphate  (periplasm)

62. Phospholipase A1 (phosphatidylglycerol, n-C16:0) (periplasm) (PLIPA1G160pp)
   H2O + Phosphatidylglycerol (dihexadecanoyl, n-C16:0) -> 2-Acyl-sn-glycero-3-phosphoglycerol (n-C16:0) + H+ + Hexadecanoate (n-C16:0)  (periplasm)

63. Phospholipase A2 (phosphatidylglycerol, n-C16:0) (periplasm) (PLIPA2G160pp)
   H2O + Phosphatidylglycerol (dihexadecanoyl, n-C16:0) -> 1-Acyl-sn-glycero-3-phosphoglycerol (n-C16:0) + H+ + Hexadecanoate (n-C16:0)  (periplasm)

64. Lysophospholipase L1 (2-acylglycerophosphoglycerol, n-C16:0) (periplasm) (LPLIPAL1G160pp)
   1-Acyl-sn-glycero-3-phosphoglycerol (n-C16:0) + H2O -> Glycerophosphoglycerol + H+ + Hexadecanoate (n-C16:0)  (periplasm)
   Genes: WP_017318237.1

65. Phosphatidylglycerol phosphate phosphatase (periplasm, n-C16:1) (PGPP161pp), EC 3.1.3.27
   H2O + Phosphatidylglycerophosphate (dihexadec-9-enoyl, n-C16:1) -> Phosphatidylglycerol (dihexadec-9-enoyl, n-C16:1) + Phosphate  (periplasm)

66. Phospholipase A1 (phosphatidylglycerol, n-C16:1) (periplasm) (PLIPA1G161pp)
   H2O + Phosphatidylglycerol (dihexadec-9-enoyl, n-C16:1) -> 2-Acyl-sn-glycero-3-phosphoglycerol (n-C16:1) + H+ + Hexadecenoate (n-C16:1)  (periplasm)

67. Phospholipase A2 (phosphatidylglycerol, n-C16:1) (periplasm) (PLIPA2G161pp)
   H2O + Phosphatidylglycerol (dihexadec-9-enoyl, n-C16:1) -> 1-Acyl-sn-glycero-3-phosphoglycerol (n-C16:1) + H+ + Hexadecenoate (n-C16:1)  (periplasm)

68. Lysophospholipase L1 (2-acylglycerophosphoglycerol, n-C16:1) (periplasm) (LPLIPAL1G161pp)
   1-Acyl-sn-glycero-3-phosphoglycerol (n-C16:1) + H2O -> Glycerophosphoglycerol + H+ + Hexadecenoate (n-C16:1)  (periplasm)
   Genes: WP_017318237.1

69. Phosphatidylglycerol phosphate phosphatase (periplasm, n-C18:0) (PGPP180pp), EC 3.1.3.27
   H2O + Phosphatidylglycerophosphate (dioctadecanoyl, n-C18:0) -> Phosphatidylglycerol (dioctadecanoyl, n-C18:0) + Phosphate  (periplasm)

70. Phospholipase A1 (phosphatidylglycerol, n-C18:0) (periplasm) (PLIPA1G180pp)
   H2O + Phosphatidylglycerol (dioctadecanoyl, n-C18:0) -> 2-Acyl-sn-glycero-3-phosphoglycerol (n-C18:0) + H+ + Octadecanoate (n-C18:0)  (periplasm)

71. Phospholipase A2 (phosphatidylglycerol, n-C18:0) (periplasm) (PLIPA2G180pp)
   H2O + Phosphatidylglycerol (dioctadecanoyl, n-C18:0) -> 1-Acyl-sn-glycero-3-phosphoglycerol (n-C18:0) + H+ + Octadecanoate (n-C18:0)  (periplasm)

72. Lysophospholipase L1 (2-acylglycerophosphoglycerol, n-C18:0) (periplasm) (LPLIPAL1G180pp)
   1-Acyl-sn-glycero-3-phosphoglycerol (n-C18:0) + H2O -> Glycerophosphoglycerol + H+ + Octadecanoate (n-C18:0)  (periplasm)
   Genes: WP_017318237.1

73. Phosphatidylglycerol phosphate phosphatase (periplasm, n-C18:1) (PGPP181pp), EC 3.1.3.27
   H2O + Phosphatidylglycerophosphate (dioctadec-11-enoyl, n-C18:1) -> Phosphatidylglycerol (dioctadec-11-enoyl, n-C18:1) + Phosphate  (periplasm)

74. Phospholipase A1 (phosphatidylglycerol, n-C18:1) (periplasm) (PLIPA1G181pp)
   H2O + Phosphatidylglycerol (dioctadec-11-enoyl, n-C18:1) -> 2-Acyl-sn-glycero-3-phosphoglycerol (n-C18:1) + H+ + Octadecenoate (n-C18:1)  (periplasm)

75. Phospholipase A2 (phosphatidylglycerol, n-C18:1) (periplasm) (PLIPA2G181pp)
   H2O + Phosphatidylglycerol (dioctadec-11-enoyl, n-C18:1) -> 1-Acyl-sn-glycero-3-phosphoglycerol (n-C18:1) + H+ + Octadecenoate (n-C18:1)  (periplasm)

76. Lysophospholipase L1 (2-acylglycerophosphoglycerol, n-C18:1) (periplasm) (LPLIPAL1G181pp)
   1-Acyl-sn-glycero-3-phosphoglycerol (n-C18:1) + H2O -> Glycerophosphoglycerol + H+ + Octadecenoate (n-C18:1)  (periplasm)
   Genes: WP_017318237.1

77. Phospholipase A1 (phosphatidylethanolamine, n-C12:0) (periplasm) (PLIPA1E120pp)
   H2O + Phosphatidylethanolamine (didodecanoyl, n-C12:0) -> 2-Acyl-sn-glycero-3-phosphoethanolamine (n-C12:0) + Dodecanoate (n-C12:0) + H+  (periplasm)

78. Phospholipase A1 (phosphatidylethanolamine, n-C14:0) (periplasm) (PLIPA1E140pp)
   H2O + Phosphatidylethanolamine (ditetradecanoyl, n-C14:0) -> 2-Acyl-sn-glycero-3-phosphoethanolamine (n-C14:0) + H+ + Tetradecanoate (n-C14:0)  (periplasm)

79. Phospholipase A1 (phosphatidylethanolamine, n-C14:1) (periplasm) (PLIPA1E141pp)
   H2O + Phosphatidylethanolamine (ditetradec-7-enoyl, n-C14:1) -> 2-Acyl-sn-glycero-3-phosphoethanolamine (n-C14:1) + H+ + Tetradecenoate (n-C14:1)  (periplasm)

80. Phospholipase A1 (phosphatidylethanolamine, n-C16:0) (periplasm) (PLIPA1E160pp), EC 3.1.1.32
   H2O + Phosphatidylethanolamine (dihexadecanoyl, n-C16:0) -> 2-Acyl-sn-glycero-3-phosphoethanolamine (n-C16:0) + H+ + Hexadecanoate (n-C16:0)  (periplasm)

81. Phospholipase A1 (phosphatidylethanolamine, n-C16:1) (periplasm) (PLIPA1E161pp)
   H2O + Phosphatidylethanolamine (dihexadec-9enoyl, n-C16:1) -> 2-Acyl-sn-glycero-3-phosphoethanolamine (n-C16:1) + H+ + Hexadecenoate (n-C16:1)  (periplasm)

82. Phospholipase A1 (phosphatidylethanolamine, n-C18:0) (periplasm) (PLIPA1E180pp), EC 3.1.1.32
   H2O + Phosphatidylethanolamine (dioctadecanoyl, n-C18:0) -> 2-Acyl-sn-glycero-3-phosphoethanolamine (n-C18:0) + H+ + Octadecanoate (n-C18:0)  (periplasm)

83. Phospholipase A1 (phosphatidylethanolamine, n-C18:1) (periplasm) (PLIPA1E181pp)
   H2O + Phosphatidylethanolamine (dioctadec-11-enoyl, n-C18:1) -> 2-Acyl-sn-glycero-3-phosphoethanolamine (n-C18:1) + H+ + Octadecenoate (n-C18:1)  (periplasm)

84. Phospholipase A1 (phosphatidylglycerol, n-C12:0) (periplasm) (PLIPA1G120pp)
   H2O + Phosphatidylglycerol (didodecanoyl, n-C12:0) -> 2-Acyl-sn-glycero-3-phosphoglycerol (n-C12:0) + Dodecanoate (n-C12:0) + H+  (periplasm)

85. Phospholipase A1 (phosphatidylglycerol, n-C14:0) (periplasm) (PLIPA1G140pp)
   H2O + Phosphatidylglycerol (ditetradecanoyl, n-C14:0) -> 2-Acyl-sn-glycero-3-phosphoglycerol (n-C14:0) + H+ + Tetradecanoate (n-C14:0)  (periplasm)

86. Phospholipase A1 (phosphatidylglycerol, n-C14:1) (periplasm) (PLIPA1G141pp)
   H2O + Phosphatidylglycerol (ditetradec-7-enoyl, n-C14:1) -> 2-Acyl-sn-glycero-3-phosphoglycerol (n-C14:1) + H+ + Tetradecenoate (n-C14:1)  (periplasm)

87. Phospholipase A2 (phosphatidate, n-C12:0) (periplasm) (PLIPA2A120pp), EC 3.1.1.4
   H2O + 1,2-didodecanoyl-sn-glycerol 3-phosphate -> 1-dodecanoyl-sn-glycerol 3-phosphate + Dodecanoate (n-C12:0) + H+  (periplasm)

88. Lysophospholipase L1 (2-acylglycerophosphotidate, n-C12:0) (periplasm) (LPLIPAL1A120pp), EC 3.1.1.5
   1-dodecanoyl-sn-glycerol 3-phosphate + H2O -> Dodecanoate (n-C12:0) + Glycerol 3-phosphate + H+  (periplasm)
   Genes: WP_017318237.1

89. Phospholipase A2 (phosphatidate, n-C14:0) (periplasm) (PLIPA2A140pp), EC 3.1.1.4
   H2O + 1,2-ditetradecanoyl-sn-glycerol 3-phosphate -> 1-tetradecanoyl-sn-glycerol 3-phosphate + H+ + Tetradecanoate (n-C14:0)  (periplasm)

90. Lysophospholipase L1 (2-acylglycerophosphotidate, n-C14:0) (periplasm) (LPLIPAL1A140pp), EC 3.1.1.5
   1-tetradecanoyl-sn-glycerol 3-phosphate + H2O -> Glycerol 3-phosphate + H+ + Tetradecanoate (n-C14:0)  (periplasm)
   Genes: WP_017318237.1

91. Phospholipase A2 (phosphatidate, n-C16:0) (periplasm) (PLIPA2A160pp), EC 3.1.1.4
   H2O + 1,2-dihexadecanoyl-sn-glycerol 3-phosphate -> 1-hexadecanoyl-sn-glycerol 3-phosphate + H+ + Hexadecanoate (n-C16:0)  (periplasm)

92. Lysophospholipase L1 (2-acylglycerophosphotidate, n-C16:0) (periplasm) (LPLIPAL1A160pp), EC 3.1.1.5
   1-hexadecanoyl-sn-glycerol 3-phosphate + H2O -> Glycerol 3-phosphate + H+ + Hexadecanoate (n-C16:0)  (periplasm)
   Genes: WP_017318237.1

93. Phospholipase A2 (phosphatidate, n-C16:1) (periplasm) (PLIPA2A161pp)
   H2O + 1,2-dihexadec-9-enoyl-sn-glycerol 3-phosphate -> 1-hexadec-9-enoyl-sn-glycerol 3-phosphate + H+ + Hexadecenoate (n-C16:1)  (periplasm)

94. Lysophospholipase L1 (2-acylglycerophosphotidate, n-C16:1) (periplasm) (LPLIPAL1A161pp)
   1-hexadec-9-enoyl-sn-glycerol 3-phosphate + H2O -> Glycerol 3-phosphate + H+ + Hexadecenoate (n-C16:1)  (periplasm)
   Genes: WP_017318237.1

95. Phospholipase A2 (phosphatidate, n-C18:0) (periplasm) (PLIPA2A180pp), EC 3.1.1.4
   H2O + 1,2-dioctadecanoyl-sn-glycerol 3-phosphate -> 1-octadecanoyl-sn-glycerol 3-phosphate + H+ + Octadecanoate (n-C18:0)  (periplasm)

96. Lysophospholipase L1 (2-acylglycerophosphotidate, n-C18:0) (periplasm) (LPLIPAL1A180pp), EC 3.1.1.5
   1-octadecanoyl-sn-glycerol 3-phosphate + H2O -> Glycerol 3-phosphate + H+ + Octadecanoate (n-C18:0)  (periplasm)
   Genes: WP_017318237.1

97. Phospholipase A2 (phosphatidate, n-C18:1) (periplasm) (PLIPA2A181pp)
   H2O + 1,2-dioctadec-11-enoyl-sn-glycerol 3-phosphate -> 1-octadec-11-enoyl-sn-glycerol 3-phosphate + H+ + Octadecenoate (n-C18:1)  (periplasm)

98. Lysophospholipase L1 (2-acylglycerophosphotidate, n-C18:1) (periplasm) (LPLIPAL1A181pp)
   1-octadec-11-enoyl-sn-glycerol 3-phosphate + H2O -> Glycerol 3-phosphate + H+ + Octadecenoate (n-C18:1)  (periplasm)
   Genes: WP_017318237.1

Genes: WP_017316915.1, WP_026082452.1, WP_017315764.1, WP_017315358.1, WP_017315772.1, WP_017315668.1, WP_017315490.1, WP_017317001.1, WP_017316625.1, WP_017318989.1, WP_017316717.1, WP_026082575.1, WP_084786375.1, WP_017318237.1, WP_017315464.1